ZNF605: predicted functional interactions
Reactome functional interaction network. Organism: Homo sapiens.

- ZNF605 has a predicted functional interaction (classifier score) with SCRT1 (0.89), ZFP14 (0.92), ZNF10 (0.90), ZNF14 (0.89), ZNF140 (0.90), ZNF141 (0.89), ZNF17 (0.89), ZNF175 (0.90), ZNF181 (0.90), ZNF182 (0.89), ZNF225 (0.90), ZNF226 (0.89), ZNF227 (0.89), ZNF234 (0.90), ZNF248 (0.89), ZNF26 (0.90), ZNF283 (0.90), ZNF284 (0.89), ZNF30 (0.88), ZNF302 (0.89), ZNF33B (0.89), ZNF383 (0.89), ZNF397 (0.90), ZNF420 (0.89), ZNF44 (0.89), ZNF441 (0.89), ZNF442 (0.89), ZNF443 (0.90), ZNF445 (0.89), ZNF512 (0.89), ZNF517 (0.89), ZNF527 (0.89), ZNF546 (0.91), ZNF558 (0.89), ZNF563 (0.89), ZNF57 (0.89), ZNF571 (0.89), ZNF577 (0.89), ZNF585B (0.90), ZNF606 (0.90), ZNF607 (0.88), ZNF616 (0.89), ZNF700 (0.89), ZNF709 (0.89), ZNF75A (0.89), ZNF776 (0.89), ZNF780B (0.92), ZNF791 (0.89), ZNF793 (0.90), ZNF799 (0.89), ZNF800 (0.89), ZNF823 (0.89), ZNF84 (0.95), ZNF891 (0.93), ZNF91 (0.91), ZSCAN26 (0.89).